# Protein export - Saccharomycodes ludwigii
KEGG pathway slud03060
Organism: Saccharomycodes ludwigii (Eukaryotes > Fungi > Ascomycetes > Saccharomycetes)
Derived from the reference map by orthology, which does not show that the pathway is active here.
Class: Genetic Information Processing > Folding, sorting and degradation

Genes
* SCDLUD_001636: hypothetical protein [K03217]
* SCDLUD_000535: hypothetical protein [K03106; EC 3.6.5.4]
* SCDLUD_003539: hypothetical protein [K10956]
* SCDLUD_004231: hypothetical protein [K10956]
* SCDLUD_000206: hypothetical protein [K09481]
* SCDLUD_001650: hypothetical protein [K07342]
* SCDLUD_002043: hypothetical protein [K12275]
* SCDLUD_002182: hypothetical protein [K09540]
* SCDLUD_004788: hypothetical protein [K09490; EC 5.6.1.10]
* SCDLUD_002672: hypothetical protein [K03104]
* SCDLUD_004607: hypothetical protein [K13431]
* SCDLUD_002661: hypothetical protein [K01551; EC 7.3.2.7, 7.3.-.-]
* SCDLUD_000920: hypothetical protein [K23387]
* SCDLUD_000944: hypothetical protein [K16365]
* SCDLUD_001861: hypothetical protein [K27163]
* SCDLUD_000618: hypothetical protein [K27164]
* SCDLUD_000570: hypothetical protein [K27165]
* SCDLUD_000843: hypothetical protein [K12948; EC 3.4.-.-]
* SCDLUD_003088: hypothetical protein [K13280; EC 3.4.21.89]
* SCDLUD_002679: hypothetical protein [K09647; EC 3.4.21.-]
* SCDLUD_004151: hypothetical protein [K09648; EC 3.4.21.-]
